Organism: Aspergillus felis. Proteins placed by automatic annotation (unreviewed entries).

Member. Genes: CNMCM7691_001233 (A0A8H6QNR2)
  ATP + H2O = ADP + phosphate + H(+) [RHEA:13065]
Other members. Genes: MEF1 (CNMCM7691_009686, A0A8H6UV83)

Pathway: polypeptide chain elongation (protein biosynthesis) in Aspergillus felis.
